Glutathione metabolism - Devosia ginsengisoli
KEGG pathway dea00480
Organism: Devosia ginsengisoli (Prokaryotes > Bacteria > Alphaproteobacteria > Devosia)
Derived from the reference map by orthology, which does not show that the pathway is active here.
Class: Metabolism > Metabolism of other amino acids

Glutathione biosynthesis, glutamate => glutathione (module M00118, complete in this genome)
(1) L-Glutamate => gamma-L-Glutamyl-L-cysteine. ATP + L-Glutamate + L-Cysteine <=> ADP + Orthophosphate + gamma-L-Glutamyl-L-cysteine (R00894, EC 6.3.2.2). Catalysed by glutamate---cysteine ligase: FPZ08_00685.
(2) gamma-L-Glutamyl-L-cysteine => Glutathione. ATP + gamma-L-Glutamyl-L-cysteine + Glycine <=> ADP + Orthophosphate + Glutathione (R00497, EC 6.3.2.3). Catalysed by glutathione synthase: FPZ08_03985, gshB (FPZ08_16600).

Further reactions
- 5-Oxoproline => L-Glutamate. ATP + 5-Oxoproline + 2 H2O <=> ADP + Orthophosphate + L-Glutamate (R00251, EC 3.5.2.9). Catalysed by 5-oxoprolinase (ATP-hydrolysing) subunit A: FPZ08_04825; 5-oxoprolinase (ATP-hydrolysing) subunit C: FPZ08_04820.
- NADPH + Glutathione disulfide => NADP+ + Glutathione. 2 Glutathione + NADP+ <=> Glutathione disulfide + NADPH + H+ (R00115, EC 1.8.1.7). Catalysed by glutathione reductase (NADPH): gorA (FPZ08_02370).
- Glutathione => Glutathione disulfide. Hydrogen peroxide + 2 Glutathione <=> Glutathione disulfide + 2 H2O (R00274, EC 1.11.1.9). Catalysed by glutathione peroxidase: FPZ08_16920.
- Cys-Gly => Glycine + L-Cysteine. Cys-Gly + H2O <=> L-Cysteine + Glycine (R00899, EC 3.4.11.1, 3.4.11.2). Catalysed by leucyl aminopeptidase: FPZ08_03260, FPZ08_20955; aminopeptidase N: pepN (FPZ08_02180).
- RX + Glutathione => R-S-Glutathione. RX + Glutathione <=> Halide + R-S-Glutathione (R03522, EC 2.5.1.18). Catalysed by glutathione S-transferase: FPZ08_04555, FPZ08_06405, FPZ08_10445, FPZ08_11070, FPZ08_11375, FPZ08_11945, FPZ08_17930, FPZ08_20995.
- R-S-Cysteinylglycine => S-Substituted L-cysteine + Glycine. R-S-Cysteinylglycine + H2O <=> S-Substituted L-cysteine + Glycine (R04951, EC 3.4.11.1, 3.4.11.2). Catalysed by leucyl aminopeptidase: FPZ08_03260, FPZ08_20955; aminopeptidase N: pepN.
- Glutathione <=> Cys-Gly + 5-Oxoproline (R11861, EC 4.3.2.7). Catalysed by glutathione-specific gamma-glutamylcyclotransferase: FPZ08_14040, FPZ08_14135.
- Glutathione => Glutathione disulfide. 2 Glutathione + ROOH <=> Glutathione disulfide + H2O + ROH (R12578, EC 1.11.1.27). Catalysed by glutaredoxin/glutathione-dependent peroxiredoxin: FPZ08_00830.
- NADP+ => NADPH. Isocitrate + NADP+ <=> 2-Oxoglutarate + CO2 + NADPH + H+ (R00267, EC 1.1.1.42). Catalysed by isocitrate dehydrogenase: FPZ08_08325.
- NADP+ => NADPH. 6-Phospho-D-gluconate + NADP+ <=> D-Ribulose 5-phosphate + CO2 + NADPH + H+ (R01528, EC 1.1.1.44). Catalysed by 6-phosphogluconate dehydrogenase: gndA (FPZ08_07605).
- L-Ornithine => Putrescine. L-Ornithine <=> Putrescine + CO2 (R00670, EC 4.1.1.17). Catalysed by ornithine decarboxylase: FPZ08_06585.

Modules complete in this genome
- Glutathione biosynthesis, glutamate => glutathione (M00118)
